Clusters of the STRING functional association network
Organism: Actinomadura madurae

Mixed, incl. ABC-2 transporter, and Daunorubicin resistance ABC transporter ATP-binding subunit DrrA: SFN21695.1 (ABC-2 type transport system permease protein); SFN21714.1 (ABC-2 type transport system ATP-binding protein); SFN64515.1 (ABC-2 type transport system ATP-binding protein); SFN64551.1 (ABC transporter efflux protein, DrrB family); SFN46055.1 (Oleandomycin transport system permease protein); SFN46079.1 (Oleandomycin transport system ATP-binding protein); SFN94375.1 (Lipooligosaccharide transport system permease protein); SFN94415.1 (Lipooligosaccharide transport system ATP-binding protein); SFN79122.1 (ABC-2 type transport system ATP-binding protein); SFN79154.1 (ABC-2 type transport system permease protein); SFO11641.1 (ABC-2 type transport system permease protein); SFO11661.1 (ABC-2 type transport system ATP-binding protein); SFO50417.1 (ABC-2 type transport system ATP-binding protein); SFO50437.1 (ABC-2 type transport system permease protein); SFO53185.1 (ABC-2 type transport system ATP-binding protein); SFO53206.1 (ABC-2 type transport system permease protein); SFO53223.1 (Hypothetical protein); SFO74675.1 (ABC-2 type transport system ATP-binding protein); SFO74693.1 (ABC-2 type transporter); SFO95418.1 (Oleandomycin transport system permease protein); SFO95456.1 (Oleandomycin transport system ATP-binding protein); SFP34424.1 (Right handed beta helix region); SFP31303.1 (ABC-2 type transport system permease protein); SFP31329.1 (ABC-2 type transport system ATP-binding protein); SFP31358.1 (DNA-binding transcriptional regulator, AcrR family); SFP58352.1 (ABC transporter efflux protein, DrrB family); SFP58381.1 (ABC-2 type transport system ATP-binding protein); SFP61814.1 (ABC-2 type transport system ATP-binding protein); SFP61858.1 (ABC-2 type transport system permease protein); SFP77981.1 (ABC-type transport system involved in multi-copper enzyme maturation, ); SFP78015.1 (ABC-2 type transport system ATP-binding protein); SFP97142.1 (ABC-2 type transport system ATP-binding protein); SFP97168.1 (ABC-2 type transport system permease protein); SFP97193.1 (Inner membrane transporter RhtA); SFQ11168.1 (ABC-2 type transport system ATP-binding protein); SFQ11195.1 (ABC-2 type transport system permease protein); SFQ15195.1 (DNA-binding transcriptional regulator, MarR family); SFQ15223.1 (ABC-2 type transport system ATP-binding protein); SFQ15251.1 (ABC-2 type transport system permease protein); SFQ15351.1 (ABC transporter); SFQ46501.1 (ABC-2 type transport system ATP-binding protein); SFQ46513.1 (ABC-2 type transport system permease protein); SFQ47451.1 (Oleandomycin transport system permease protein); SFQ47470.1 (Oleandomycin transport system ATP-binding protein)
ABC-2 transporter, and Daunorubicin resistance ABC transporter ATP-binding subunit DrrA: SFN21695.1 (ABC-2 type transport system permease protein); SFN21714.1 (ABC-2 type transport system ATP-binding protein); SFN64515.1 (ABC-2 type transport system ATP-binding protein); SFN64551.1 (ABC transporter efflux protein, DrrB family); SFN46055.1 (Oleandomycin transport system permease protein); SFN46079.1 (Oleandomycin transport system ATP-binding protein); SFN94375.1 (Lipooligosaccharide transport system permease protein); SFN94415.1 (Lipooligosaccharide transport system ATP-binding protein); SFN79122.1 (ABC-2 type transport system ATP-binding protein); SFN79154.1 (ABC-2 type transport system permease protein); SFO11641.1 (ABC-2 type transport system permease protein); SFO11661.1 (ABC-2 type transport system ATP-binding protein); SFO50417.1 (ABC-2 type transport system ATP-binding protein); SFO50437.1 (ABC-2 type transport system permease protein); SFO53185.1 (ABC-2 type transport system ATP-binding protein); SFO53206.1 (ABC-2 type transport system permease protein); SFO53223.1 (Hypothetical protein); SFO74675.1 (ABC-2 type transport system ATP-binding protein); SFO74693.1 (ABC-2 type transporter); SFO95418.1 (Oleandomycin transport system permease protein); SFO95456.1 (Oleandomycin transport system ATP-binding protein); SFP58352.1 (ABC transporter efflux protein, DrrB family); SFP58381.1 (ABC-2 type transport system ATP-binding protein); SFP61814.1 (ABC-2 type transport system ATP-binding protein); SFP61858.1 (ABC-2 type transport system permease protein); SFP97142.1 (ABC-2 type transport system ATP-binding protein); SFP97168.1 (ABC-2 type transport system permease protein); SFP97193.1 (Inner membrane transporter RhtA); SFQ11168.1 (ABC-2 type transport system ATP-binding protein); SFQ11195.1 (ABC-2 type transport system permease protein); SFQ15195.1 (DNA-binding transcriptional regulator, MarR family); SFQ15223.1 (ABC-2 type transport system ATP-binding protein); SFQ15251.1 (ABC-2 type transport system permease protein); SFQ15351.1 (ABC transporter); SFQ46501.1 (ABC-2 type transport system ATP-binding protein); SFQ46513.1 (ABC-2 type transport system permease protein); SFQ47451.1 (Oleandomycin transport system permease protein); SFQ47470.1 (Oleandomycin transport system ATP-binding protein)
ABC-2 transporter, and Daunorubicin resistance ABC transporter ATP-binding subunit DrrA: SFN21695.1 (ABC-2 type transport system permease protein); SFN21714.1 (ABC-2 type transport system ATP-binding protein); SFN64515.1 (ABC-2 type transport system ATP-binding protein); SFN64551.1 (ABC transporter efflux protein, DrrB family); SFN46055.1 (Oleandomycin transport system permease protein); SFN46079.1 (Oleandomycin transport system ATP-binding protein); SFN94375.1 (Lipooligosaccharide transport system permease protein); SFN94415.1 (Lipooligosaccharide transport system ATP-binding protein); SFN79122.1 (ABC-2 type transport system ATP-binding protein); SFN79154.1 (ABC-2 type transport system permease protein); SFO11641.1 (ABC-2 type transport system permease protein); SFO11661.1 (ABC-2 type transport system ATP-binding protein); SFO50417.1 (ABC-2 type transport system ATP-binding protein); SFO50437.1 (ABC-2 type transport system permease protein); SFO53185.1 (ABC-2 type transport system ATP-binding protein); SFO53206.1 (ABC-2 type transport system permease protein); SFO53223.1 (Hypothetical protein); SFO74675.1 (ABC-2 type transport system ATP-binding protein); SFO74693.1 (ABC-2 type transporter); SFO95418.1 (Oleandomycin transport system permease protein); SFO95456.1 (Oleandomycin transport system ATP-binding protein); SFP58352.1 (ABC transporter efflux protein, DrrB family); SFP58381.1 (ABC-2 type transport system ATP-binding protein); SFP61814.1 (ABC-2 type transport system ATP-binding protein); SFP61858.1 (ABC-2 type transport system permease protein); SFQ11168.1 (ABC-2 type transport system ATP-binding protein); SFQ11195.1 (ABC-2 type transport system permease protein); SFQ15351.1 (ABC transporter); SFQ46501.1 (ABC-2 type transport system ATP-binding protein); SFQ46513.1 (ABC-2 type transport system permease protein); SFQ47451.1 (Oleandomycin transport system permease protein); SFQ47470.1 (Oleandomycin transport system ATP-binding protein)
ABC-2 transporter, and Daunorubicin resistance ABC transporter ATP-binding subunit DrrA: SFN21695.1 (ABC-2 type transport system permease protein); SFN21714.1 (ABC-2 type transport system ATP-binding protein); SFN64515.1 (ABC-2 type transport system ATP-binding protein); SFN64551.1 (ABC transporter efflux protein, DrrB family); SFN46055.1 (Oleandomycin transport system permease protein); SFN46079.1 (Oleandomycin transport system ATP-binding protein); SFN79122.1 (ABC-2 type transport system ATP-binding protein); SFN79154.1 (ABC-2 type transport system permease protein); SFO11641.1 (ABC-2 type transport system permease protein); SFO11661.1 (ABC-2 type transport system ATP-binding protein); SFO50417.1 (ABC-2 type transport system ATP-binding protein); SFO50437.1 (ABC-2 type transport system permease protein); SFO74675.1 (ABC-2 type transport system ATP-binding protein); SFO74693.1 (ABC-2 type transporter); SFO95418.1 (Oleandomycin transport system permease protein); SFO95456.1 (Oleandomycin transport system ATP-binding protein); SFP58352.1 (ABC transporter efflux protein, DrrB family); SFP58381.1 (ABC-2 type transport system ATP-binding protein); SFP61814.1 (ABC-2 type transport system ATP-binding protein); SFP61858.1 (ABC-2 type transport system permease protein); SFQ15351.1 (ABC transporter); SFQ46501.1 (ABC-2 type transport system ATP-binding protein); SFQ46513.1 (ABC-2 type transport system permease protein); SFQ47451.1 (Oleandomycin transport system permease protein); SFQ47470.1 (Oleandomycin transport system ATP-binding protein)
Daunorubicin resistance ABC transporter ATP-binding subunit DrrA, and Glycoside transport: SFN64515.1 (ABC-2 type transport system ATP-binding protein); SFN64551.1 (ABC transporter efflux protein, DrrB family); SFN46055.1 (Oleandomycin transport system permease protein); SFN46079.1 (Oleandomycin transport system ATP-binding protein); SFN79122.1 (ABC-2 type transport system ATP-binding protein); SFN79154.1 (ABC-2 type transport system permease protein); SFO11641.1 (ABC-2 type transport system permease protein); SFO11661.1 (ABC-2 type transport system ATP-binding protein); SFO50417.1 (ABC-2 type transport system ATP-binding protein); SFO50437.1 (ABC-2 type transport system permease protein); SFO74675.1 (ABC-2 type transport system ATP-binding protein); SFO74693.1 (ABC-2 type transporter); SFO95418.1 (Oleandomycin transport system permease protein); SFO95456.1 (Oleandomycin transport system ATP-binding protein); SFP61814.1 (ABC-2 type transport system ATP-binding protein); SFP61858.1 (ABC-2 type transport system permease protein); SFQ46501.1 (ABC-2 type transport system ATP-binding protein); SFQ46513.1 (ABC-2 type transport system permease protein); SFQ47451.1 (Oleandomycin transport system permease protein); SFQ47470.1 (Oleandomycin transport system ATP-binding protein)
Glycoside transport, and Daunorubicin resistance ABC transporter ATP-binding subunit DrrA: SFO50417.1 (ABC-2 type transport system ATP-binding protein); SFO50437.1 (ABC-2 type transport system permease protein); SFP61814.1 (ABC-2 type transport system ATP-binding protein); SFP61858.1 (ABC-2 type transport system permease protein); SFQ47451.1 (Oleandomycin transport system permease protein); SFQ47470.1 (Oleandomycin transport system ATP-binding protein)
Glycoside transport, and Daunorubicin resistance ABC transporter ATP-binding subunit DrrA: SFN64515.1 (ABC-2 type transport system ATP-binding protein); SFN64551.1 (ABC transporter efflux protein, DrrB family); SFN46055.1 (Oleandomycin transport system permease protein); SFN46079.1 (Oleandomycin transport system ATP-binding protein); SFO11641.1 (ABC-2 type transport system permease protein); SFO11661.1 (ABC-2 type transport system ATP-binding protein)
Mostly uncharacterized, incl. Cytochrome P450, E-class, group IV, and 3-hydroxyisobutyrate dehydrogenase-related, conserved site: SFN06870.1 (4-carboxymuconolactone decarboxylase); SFN06895.1 (3-hydroxyisobutyrate dehydrogenase); SFN06919.1 (NAD(P)-dependent dehydrogenase, short-chain alcohol dehydrogenase fami); SFN06942.1 (Aldehyde dehydrogenase (NAD+)); SFN07056.1 (Serine/threonine protein kinase); SFN07082.1 (DNA-binding transcriptional regulator, AcrR family); SFN07110.1 (Hypothetical protein); SFN07138.1 (NADP-dependent 3-hydroxy acid dehydrogenase YdfG); SFN07157.1 (Sterol 14-demethylase); SFN07180.1 (Ferredoxin); SFN07203.1 (Hypothetical protein)
Mixed, incl. Right handed beta helix domain, and ABC-2 family transporter protein: SFP34424.1 (Right handed beta helix region); SFP31303.1 (ABC-2 type transport system permease protein); SFP31329.1 (ABC-2 type transport system ATP-binding protein); SFP31358.1 (DNA-binding transcriptional regulator, AcrR family); SFP77981.1 (ABC-type transport system involved in multi-copper enzyme maturation, ); SFP78015.1 (ABC-2 type transport system ATP-binding protein)
Mixed, incl. ABC-2 family transporter protein, and ABC-2 family transporter protein: SFO65186.1 (DNA-binding response regulator, NarL/FixJ family, contains REC and HTH); SFO65199.1 (Histidine kinase-, DNA gyrase B-, and HSP90-like ATPase); SFO65215.1 (Hypothetical protein); SFO65227.1 (ABC-2 family transporter protein); SFO65237.1 (ABC-2 type transport system ATP-binding protein); SFO77888.1 (DNA-binding response regulator, NarL/FixJ family, contains REC and HTH); SFO77915.1 (Histidine kinase-, DNA gyrase B-, and HSP90-like ATPase); SFO77939.1 (ABC-2 type transport system ATP-binding protein); SFO77961.1 (ABC-2 family transporter protein); SFO77984.1 (ABC-2 type transport system permease protein); SFQ31456.1 (Hypothetical protein); SFQ31471.1 (ABC-2 type transport system permease protein); SFQ31489.1 (ABC-type transport system involved in multi-copper enzyme maturation, ); SFQ32999.1 (ABC-2 family transporter protein); SFQ33023.1 (ABC-2 type transport system ATP-binding protein); SFQ31506.1 (ABC-2 type transport system ATP-binding protein); SFQ33043.1 (GntR family transcriptional regulator); SFQ48322.1 (Cupin domain protein); SFQ49510.1 (ABC-type transport system involved in multi-copper enzyme maturation, ); SFQ49522.1 (Hypothetical protein); SFQ49537.1 (ABC-2 type transport system ATP-binding protein); SFQ49551.1 (Signal transduction histidine kinase); SFQ49564.1 (DNA-binding response regulator, NarL/FixJ family, contains REC and HTH)
Mixed, incl. Cytochrome P450, E-class, group IV, and Polycyclic aromatic hydrocarbon degradation: SFN07082.1 (DNA-binding transcriptional regulator, AcrR family); SFN07110.1 (Hypothetical protein); SFN07138.1 (NADP-dependent 3-hydroxy acid dehydrogenase YdfG); SFN07157.1 (Sterol 14-demethylase); SFN07180.1 (Ferredoxin)
Mixed, incl. ABC-2 family transporter protein, and ABC-2 family transporter protein: SFO77888.1 (DNA-binding response regulator, NarL/FixJ family, contains REC and HTH); SFO77915.1 (Histidine kinase-, DNA gyrase B-, and HSP90-like ATPase); SFO77939.1 (ABC-2 type transport system ATP-binding protein); SFO77961.1 (ABC-2 family transporter protein); SFO77984.1 (ABC-2 type transport system permease protein); SFQ49510.1 (ABC-type transport system involved in multi-copper enzyme maturation, ); SFQ49522.1 (Hypothetical protein); SFQ49537.1 (ABC-2 type transport system ATP-binding protein); SFQ49551.1 (Signal transduction histidine kinase); SFQ49564.1 (DNA-binding response regulator, NarL/FixJ family, contains REC and HTH)
ABC-2 family transporter protein, and Histidine kinase: SFO77888.1 (DNA-binding response regulator, NarL/FixJ family, contains REC and HTH); SFO77915.1 (Histidine kinase-, DNA gyrase B-, and HSP90-like ATPase); SFO77939.1 (ABC-2 type transport system ATP-binding protein); SFO77961.1 (ABC-2 family transporter protein); SFO77984.1 (ABC-2 type transport system permease protein)
Mixed, incl. ABC-2 family transporter protein, and Histidine kinase: SFQ49510.1 (ABC-type transport system involved in multi-copper enzyme maturation, ); SFQ49522.1 (Hypothetical protein); SFQ49537.1 (ABC-2 type transport system ATP-binding protein); SFQ49551.1 (Signal transduction histidine kinase); SFQ49564.1 (DNA-binding response regulator, NarL/FixJ family, contains REC and HTH)
ABC-2 family transporter protein, and Protein dimerization activity: SFO65186.1 (DNA-binding response regulator, NarL/FixJ family, contains REC and HTH); SFO65199.1 (Histidine kinase-, DNA gyrase B-, and HSP90-like ATPase); SFO65215.1 (Hypothetical protein); SFO65227.1 (ABC-2 family transporter protein); SFO65237.1 (ABC-2 type transport system ATP-binding protein)
Mixed, incl. Putative zinc-finger, and RNA polymerase sigma factor 70, ECF, conserved site: SFN85238.1 (ABC-type multidrug transport system, ATPase component); SFN85272.1 (Hypothetical protein); SFN85305.1 (Hypothetical protein); SFN85339.1 (Putative zinc-finger); SFN85356.1 (RNA polymerase sigma-70 factor, ECF subfamily)
Mixed, incl. Tetracyclin repressor-like, C-terminal domain 27, and 3HB-oligomer hydrolase (3HBOH): SFP30724.1 (3HB-oligomer hydrolase (3HBOH)); SFP30757.1 (ABC-2 type transport system permease protein); SFP30786.1 (ABC-2 type transport system ATP-binding protein); SFP30821.1 (DNA-binding transcriptional regulator, AcrR family); SFP30849.1 (Hypothetical protein)
Mostly uncharacterized, incl. Phospholactate guanylyltransferase activity, and Domain of unknown function DUF1524: SFN06682.1 (Hypothetical protein); SFN90407.1 (Part of AAA domain-containing protein); SFO13297.1 (SAM-dependent methyltransferase, MidA family); SFO68862.1 (Hypothetical protein); SFP78271.1 (ABC-2 type transport system permease protein); SFP78305.1 (ABC-2 type transport system ATP-binding protein); SFP78336.1 (ABC-2 type transport system permease protein); SFP78361.1 (ABC-2 type transport system ATP-binding protein); SFP78395.1 (Uncharacterized hydrophobic domain-containing protein); SFP78426.1 (Protein of unknown function); SFP78455.1 (Hypothetical protein)
Mixed, incl. ABC-2 family transporter protein, and ABC-type transporter activity: SFP78271.1 (ABC-2 type transport system permease protein); SFP78305.1 (ABC-2 type transport system ATP-binding protein); SFP78336.1 (ABC-2 type transport system permease protein); SFP78361.1 (ABC-2 type transport system ATP-binding protein); SFP78395.1 (Uncharacterized hydrophobic domain-containing protein)
Mixed, incl. Carboxypeptidase regulatory-like domain, and Tetracyclin repressor-like, C-terminal domain 16: SFO09707.1 (Polyisoprenoid-binding protein YceI); SFO09737.1 (Drug resistance transporter, EmrB/QacA subfamily); SFO09767.1 (DNA-binding transcriptional regulator, AcrR family); SFO09795.1 (ABC-2 type transport system ATP-binding protein); SFO09821.1 (ABC-2 type transport system permease protein); SFP74700.1 (Hypothetical protein)
Mixed, incl. Arc-type ribbon-helix-helix, and Domain of unknown function (DUF4162): SFP11176.1 (ABC transporter efflux protein, DrrB family); SFP11213.1 (ABC-2 type transport system ATP-binding protein); SFP11255.1 (Putative adhesin); SFP11305.1 (Hypothetical protein); SFP11348.1 (Acetyltransferase (GNAT) domain-containing protein); SFP11400.1 (TipAS antibiotic-recognition domain-containing protein); SFP11440.1 (DNA-binding transcriptional regulator, MerR family); SFP11478.1 (Hypothetical protein); SFP11515.1 (NAD(P)-dependent dehydrogenase, short-chain alcohol dehydrogenase fami); SFP11551.1 (Helix-turn-helix domain-containing protein)
Mixed, incl. MmyB-like transcription regulator ligand binding, and L-methylmalonyl-CoA metabolic process: SFP11400.1 (TipAS antibiotic-recognition domain-containing protein); SFP11440.1 (DNA-binding transcriptional regulator, MerR family); SFP11478.1 (Hypothetical protein); SFP11515.1 (NAD(P)-dependent dehydrogenase, short-chain alcohol dehydrogenase fami); SFP11551.1 (Helix-turn-helix domain-containing protein)
Mixed, incl. Arc-type ribbon-helix-helix, and Domain of unknown function (DUF4162): SFP11176.1 (ABC transporter efflux protein, DrrB family); SFP11213.1 (ABC-2 type transport system ATP-binding protein); SFP11255.1 (Putative adhesin); SFP11305.1 (Hypothetical protein); SFP11348.1 (Acetyltransferase (GNAT) domain-containing protein)
Mixed, incl. Protein of unknown function (DUF1698), and Tetracyclin repressor-like, C-terminal domain 16: SFO12462.1 (ABC-2 type transport system permease protein); SFO12489.1 (ABC-2 type transport system ATP-binding protein); SFO12516.1 (DNA-binding transcriptional regulator, AcrR family); SFO12571.1 (Methyltransferase domain-containing protein); SFO12600.1 (Pimeloyl-ACP methyl ester carboxylesterase)
Mixed, incl. ABC transporter, TroCD-like, and Zinc-uptake complex component A periplasmic: SFN14705.1 (Zinc transport system permease protein); SFN14731.1 (Zinc transport system ATP-binding protein); SFN14757.1 (Zinc transport system substrate-binding protein); SFN14782.1 (Hypothetical protein); SFN14807.1 (Antibiotic biosynthesis monooxygenase); SFN14835.1 (Protein of unknown function); SFN67426.1 (Cyclase); SFN67463.1 (Hypothetical protein); SFN67541.1 (Zinc/manganese transport system permease protein); SFN67574.1 (Zinc/manganese transport system ATP-binding protein); SFN67600.1 (Zinc/manganese transport system substrate-binding protein)
Mixed, incl. Heme catabolic process, and ABC transporter, TroCD-like: SFN14705.1 (Zinc transport system permease protein); SFN14731.1 (Zinc transport system ATP-binding protein); SFN14757.1 (Zinc transport system substrate-binding protein); SFN14782.1 (Hypothetical protein); SFN14807.1 (Antibiotic biosynthesis monooxygenase)
Mixed, incl. TetR transcriptional regulator Rv1219c-like, C-terminal domain, and L-threonine transmembrane transporter activity: SFO44678.1 (ABC-2 type transport system permease protein); SFO44701.1 (ABC-2 type transport system ATP-binding protein); SFO44721.1 (DNA-binding transcriptional regulator, AcrR family); SFP31390.1 (DNA-binding transcriptional regulator, AcrR family); SFP31428.1 (ABC-2 type transport system ATP-binding protein); SFP31454.1 (ABC-2 type transport system permease protein); SFP50414.1 (Inner membrane transporter RhtA); SFP50492.1 (DNA-binding transcriptional regulator, AcrR family); SFP50518.1 (ABC-2 type transport system ATP-binding protein); SFP50542.1 (ABC-2 type transport system permease protein); SFP54426.1 (Hypothetical protein); SFP54455.1 (VanW like protein); SFP54498.1 (Polyisoprenoid-binding protein YceI); SFP54532.1 (CubicO group peptidase, beta-lactamase class C family); SFQ07165.1 (Regulatory protein, tetR family)
Mixed, incl. TetR transcriptional regulator Rv1219c-like, C-terminal domain, and Transcription cis-regulatory region binding: SFO44678.1 (ABC-2 type transport system permease protein); SFO44701.1 (ABC-2 type transport system ATP-binding protein); SFO44721.1 (DNA-binding transcriptional regulator, AcrR family); SFP31390.1 (DNA-binding transcriptional regulator, AcrR family); SFP31428.1 (ABC-2 type transport system ATP-binding protein); SFP31454.1 (ABC-2 type transport system permease protein); SFQ07165.1 (Regulatory protein, tetR family)
Mixed, incl. ABC-type maltose transporter activity, and Bacterial extracellular solute-binding protein: SFN29468.1 (Carbohydrate ABC transporter substrate-binding protein, CUT1 family); SFN12613.1 (Carbohydrate ABC transporter membrane protein 2, CUT1 family); SFN12638.1 (N,N'-diacetylchitobiose transport system permease protein); SFN12665.1 (N,N'-diacetylchitobiose transport system substrate-binding protein); SFN14361.1 (Carbohydrate ABC transporter substrate-binding protein, CUT1 family); SFN14387.1 (Carbohydrate ABC transporter membrane protein 1, CUT1 family); SFN14413.1 (Carbohydrate ABC transporter membrane protein 2, CUT1 family); SFN15279.1 (Multiple sugar transport system ATP-binding protein); SFN49709.1 (Cellobiose ABC transporter membrane protein); SFN49739.1 (Cellobiose transport system permease protein); SFN49770.1 (Cellobiose-binding protein); SFN49881.1 (Carbohydrate ABC transporter membrane protein 2, CUT1 family); SFN49914.1 (Carbohydrate ABC transporter membrane protein 1, CUT1 family); SFN49956.1 (Carbohydrate ABC transporter substrate-binding protein, CUT1 family); SFN52020.1 (Carbohydrate ABC transporter membrane protein 2, CUT1 family); SFN52048.1 (Carbohydrate ABC transporter membrane protein 1, CUT1 family); SFN52078.1 (Carbohydrate ABC transporter substrate-binding protein, CUT1 family); SFN57850.1 (Carbohydrate ABC transporter substrate-binding protein, CUT1 family); SFN57870.1 (Carbohydrate ABC transporter membrane protein 2, CUT1 family); SFN57897.1 (Carbohydrate ABC transporter membrane protein 1, CUT1 family); SFO48052.1 (Carbohydrate ABC transporter substrate-binding protein, CUT1 family); SFO48071.1 (Carbohydrate ABC transporter membrane protein 1, CUT1 family); SFO48088.1 (Carbohydrate ABC transporter membrane protein 2, CUT1 family); SFO44021.1 (Raffinose/stachyose/melibiose transport system substrate-binding prote); SFO44048.1 (Carbohydrate ABC transporter membrane protein 1, CUT1 family); SFO44069.1 (Raffinose/stachyose/melibiose transport system permease protein); SFO56051.1 (Cellobiose-binding protein); SFO56068.1 (Cellobiose transport system permease protein); SFO56087.1 (Cellobiose transport system permease protein); SFO56998.1 (Carbohydrate ABC transporter substrate-binding protein, CUT1 family); SFO57020.1 (Carbohydrate ABC transporter membrane protein 1, CUT1 family); SFO57041.1 (Carbohydrate ABC transporter membrane protein 2, CUT1 family); SFO65309.1 (L-amino acid N-acyltransferase YncA); SFO65335.1 (Glycosyl hydrolases family 38 N-terminal domain-containing protein); SFO65347.1 (Carbohydrate ABC transporter membrane protein 2, CUT1 family); SFO65360.1 (Carbohydrate ABC transporter membrane protein 1, CUT1 family); SFO65374.1 (Carbohydrate ABC transporter substrate-binding protein, CUT1 family); SFO78437.1 (Carbohydrate ABC transporter ATP-binding protein, CUT1 family); SFO78456.1 (Alpha-glucoside transport system permease protein); SFO78474.1 (Carbohydrate ABC transporter membrane protein 1, CUT1 family); SFO78495.1 (Carbohydrate ABC transporter substrate-binding protein, CUT1 family); SFO78516.1 (Carbohydrate ABC transporter ATP-binding protein, CUT1 family); SFP33820.1 (Carbohydrate ABC transporter substrate-binding protein, CUT1 family); SFP33856.1 (Carbohydrate ABC transporter membrane protein 1, CUT1 family); SFP33892.1 (Carbohydrate ABC transporter membrane protein 2, CUT1 family); SFP54197.1 (Carbohydrate ABC transporter membrane protein 2, CUT1 family); SFP54227.1 (Carbohydrate ABC transporter membrane protein 1, CUT1 family); SFP54259.1 (Carbohydrate ABC transporter ATP-binding protein, CUT1 family); SFP54296.1 (Carbohydrate ABC transporter substrate-binding protein, CUT1 family); SFP91394.1 (Carbohydrate ABC transporter substrate-binding protein, CUT1 family); SFP91423.1 (Carbohydrate ABC transporter membrane protein 1, CUT1 family); SFP91450.1 (Carbohydrate ABC transporter membrane protein 2, CUT1 family); SFP91474.1 (Carbohydrate ABC transporter ATP-binding protein, CUT1 family); SFQ38198.1 (Hypothetical protein); SFQ38216.1 (Raffinose/stachyose/melibiose transport system permease protein); SFQ38234.1 (Raffinose/stachyose/melibiose transport system permease protein); SFQ38253.1 (Raffinose/stachyose/melibiose transport system substrate-binding prote)
